# RNA processing > RNA modification > mRNA polyadenylation > Cleavage Stimulatory Factor (CstF) complex > component CstF50

Organism: Arabidopsis thaliana
Source: MapMan bin assignment (MapMan store resource 532)

Genes assigned to this bin (1):
- AT5G60940 (Transducin/WD40 repeat-like superfamily protein)

Identifier: 16.2.2.3.3
Parent bin: RNA processing > RNA modification > mRNA polyadenylation > Cleavage Stimulatory Factor (CstF) complex
